A KEGG organism pathway
Organism: Halorubrum lacusprofundi (Prokaryotes > Archaea > Methanobacteriota > Halorubrum)
The steps and any description are KEGG's general ones. This genome's genes are matched to them by orthology.

Reactions
3-Ketoglutaryl-[acp] methyl ester => 3-Hydroxyglutaryl-[acp] methyl ester. 3-Ketoglutaryl-[acp] methyl ester + NADPH + H+ <=> 3-Hydroxyglutaryl-[acp] methyl ester + NADP+ (R10116, EC 1.1.1.100). Catalysed by 3-oxoacyl-[acyl-carrier protein] reductase: Hlac_2582.
3-Ketopimeloyl-[acp] methyl ester => 3-Hydroxypimeloyl-[acp] methyl ester. 3-Ketopimeloyl-[acp] methyl ester + NADPH + H+ <=> 3-Hydroxypimeloyl-[acp] methyl ester + NADP+ (R10120, EC 1.1.1.100). Catalysed by 3-oxoacyl-[acyl-carrier protein] reductase: Hlac_2582.
Biotin => Biotinyl-5'-AMP. ATP + Biotin <=> Diphosphate + Biotinyl-5'-AMP (R01074, EC 6.3.4.15). Catalysed by BirA family transcriptional regulator, biotin operon repressor / biotin---[acetyl-CoA-carboxylase] ligase: Hlac_1468.
Biotinyl-5'-AMP => Holo-[carboxylase]. Biotinyl-5'-AMP + Apo-[carboxylase] <=> AMP + Holo-[carboxylase] (R05145, EC 6.3.4.15). Catalysed by BirA family transcriptional regulator, biotin operon repressor / biotin---[acetyl-CoA-carboxylase] ligase: Hlac_1468.

This pathway is Biotin metabolism - Halorubrum lacusprofundi.
KEGG pathway hla00780
Class: Metabolism > Metabolism of cofactors and vitamins
